A KEGG organism pathway
Organism: Saccharolobus sp. A20 (Prokaryotes > Archaea > Thermoproteota > Saccharolobus)
Genes are placed on KEGG's reference pathway by orthology. The organism may not use every step.

Genes
* BFU36_01275: DNA polymerase sliding clamp [K04802]
* BFU36_03780: proliferating cell nuclear antigen (pcna) [K04802]
* BFU36_03820: DNA polymerase sliding clamp [K04802]
* BFU36_05105: ATP-dependent DNA ligase [K10747; EC 6.5.1.1, 6.5.1.6, 6.5.1.7]

The pathway described above: Mismatch repair - Saccharolobus sp. A20
KEGG pathway sula03430
Class: Genetic Information Processing > Replication and repair
